Xylan Metabolism in Kribbella catacumbae DSM 19601
Subsystem of EMBL GEMs Kribbella catacumbae DSM 19601, a genome-scale metabolic model of Kribbella catacumbae DSM 19601. It holds 6 reactions and 3 genes.
The model file names no subsystems; reactions are grouped by the subsystem or pathway that their identifiers have in BiGG, VMH, KEGG or MetaCyc, so a group may be only a fragment of its pathway.

1. Alpha-glucuronidase, de-branching xylan
   H2O + Xylan (4 backbone units, 1 glcur side chain) ⇌ D-Glucuronate + Xylotetraose  (cytosol)

2. Exo-xylosidase
   3 H2O + Xylotetraose ⇌ 4 D-Xylose  (cytosol)
   Genes: WP_020386882.1 or WP_020389752.1

3. Exo-xylosidase
   2 H2O + Xylotriose ⇌ 3 D-Xylose  (cytosol)
   Genes: WP_020386882.1 or WP_020389752.1

4. Exo-xylosidase
   H2O + Xylobiose ⇌ 2 D-Xylose  (cytosol)
   Genes: WP_020386882.1 or WP_020389752.1

5. Xylanase (endo-acting) (extracellular)
   H2O + Xylan (12 backbone units, 3 glcur side chain) → Xylan (4 backbone units, 1 glcur side chain) + Xylan (8 backbone units, 2 glcur side chain)  (extracellular space)
   Genes: WP_083933108.1

6. Xylanase (endo-acting) (extracellular)
   H2O + Xylan (8 backbone units, 2 glcur side chain) → 2 Xylan (4 backbone units, 1 glcur side chain)  (extracellular space)
   Genes: WP_083933108.1

Genes: WP_083933108.1, WP_020386882.1, WP_020389752.1